A KEGG organism pathway
Organism: Euwallacea similis (Eukaryotes > Animals > Insects > Coleoptera)
Genes are placed on KEGG's reference pathway by orthology. The organism may not use every step.

Interactions and regulation (reference wiring, genes placed by orthology):
Key: -> activation, -| inhibition, => induced expression, =| repressed expression, --- binding, -+- dissociation, ..> indirect effect, -/- lost interaction, ... state change.
EcR/usp => 136409838 [DRONC]/136410821 [DRONC]; Eip74EF; br; Eip93F
Eip93F => 136409838 [DRONC]/136410821 [DRONC]; 136414283 [CASP7]/136415432 [CASP7]/136415441 [CASP7]
br => 136409838 [DRONC]/136410821 [DRONC]; 136414283 [CASP7]/136415432 [CASP7]/136415441 [CASP7]
Eip74EF => 136414283 [CASP7]/136415432 [CASP7]/136415441 [CASP7]
136418284 [BUFFY] -| Drp1
PEK -> crc
136409838 [DRONC]/136410821 [DRONC] -> 136414283 [CASP7]/136415432 [CASP7]/136415441 [CASP7]
136414283 [CASP7]/136415432 [CASP7]/136415441 [CASP7] -| 136409847 [EGD1]; 136412662 [LMNB]; eIF5; Parp1
136418419 [CASP8] -> 136414283 [CASP7]/136415432 [CASP7]/136415441 [CASP7]
Egfr -> Ras85D
Ras85D -> Raf
Raf -> rl
Traf4 -> Ask1
Ask1 -> bsk (indirect effect)
bsk -> Jra; kay (phosphorylation)
kay => 136417900 [DUSP10]
136417900 [DUSP10] -| bsk
Jra => 136417900 [DUSP10]
egr -> wgn
wgn -> Traf6
Traf6 -> the complex of Tab2 + 136417738 [MAP3K7]
136417738 [MAP3K7] -> 136410297 [MAP2K7] (phosphorylation)
136410297 [MAP2K7] -> bsk (phosphorylation)

Genes:
EcR (136413605): (RefSeq) ecdysone receptor isoform X1 [K14034]
usp (136414968): (RefSeq) retinoic acid receptor RXR-alpha-B isoform X1 [K14030]
136409838: caspase-3-like isoform X1 [K20009; EC 3.4.22.-]
136410821: caspase-2-like [K20009; EC 3.4.22.-]
Eip74EF (136414436): (RefSeq) ecdysone-induced protein 74EF isoform X1 [K09428]
br (136412972): (RefSeq) broad-complex core protein isoforms 1/2/3/4/5 isoform X1 [K02174]
Eip93F (136413403): (RefSeq) mushroom body large-type Kenyon cell-specific protein 1 isoform X1 [K20015]
136414283: caspase-1-like [K04397; EC 3.4.22.60]
136415432: caspase-1-like [K04397; EC 3.4.22.60]
136415441: caspase-1-like [K04397; EC 3.4.22.60]
136418284: bcl-2-related ovarian killer protein-like isoform X1 [K20017]
Drp1 (136415822): (RefSeq) dynamin-1-like protein isoform X1 [K17065; EC 3.6.5.5]
Marf (136408842): (RefSeq) transmembrane GTPase Marf [K06030; EC 3.6.5.-]
136409247: cytochrome c [K08738]
Tspo (136409846): (RefSeq) translocator protein [K05770]
AIF (136417487): (RefSeq) apoptosis-inducing factor 1, mitochondrial [K04727; EC 1.-.-.-]
Miro (136413357): (RefSeq) mitochondrial Rho GTPase isoform X1 [K07870; EC 3.6.5.-]
Bruce (136417677): (RefSeq) baculoviral IAP repeat-containing protein 6 isoform X1 [K10586; EC 2.3.2.23]
Prx4 (136413322): (RefSeq) peroxiredoxin-4 [K03386; EC 1.11.1.24]
PEK (136409689): (RefSeq) eukaryotic translation initiation factor 2-alpha kinase [K08860; EC 2.7.11.1]
crc (136415320): (RefSeq) activating transcription factor of chaperone isoform X1 [K04374]
HtrA2 (136411684): (RefSeq) serine protease HTRA2, mitochondrial [K08669; EC 3.4.21.108]
136418419: caspase-8-like [K04398; EC 3.4.22.61]
136409847: transcription factor BTF3 homolog 4-like [K01527]
eIF5 (136412830): (RefSeq) eukaryotic translation initiation factor 5 [K03262]
136412662: lamin Dm0-like [K07611]
Parp1 (136415364): (RefSeq) poly [ADP-ribose] polymerase [K24070; EC 2.4.2.30]
Egfr (136415702): (RefSeq) epidermal growth factor receptor isoform X1 [K04361; EC 2.7.10.1]
Ras85D (136409161): (RefSeq) ras-like protein 1 [K07827]
Raf (136410277): (RefSeq) raf homolog serine/threonine-protein kinase Raf [K04365; EC 2.7.11.1]
rl (136418694): (RefSeq) mitogen-activated protein kinase 1 [K04371; EC 2.7.11.24]
136419490: serine/threonine-protein kinase 3-like isoform X1 [K04412]
sav (136419818): (RefSeq) protein salvador homolog 1 [K16686]
wts (136409326): (RefSeq) serine/threonine-protein kinase Warts [K08791; EC 2.7.11.1]
Traf4 (136413414): (RefSeq) TNF receptor-associated factor 4 isoform X1 [K09848]
Ask1 (136410621): (RefSeq) mitogen-activated protein kinase kinase kinase 15 isoform X1 [K04426; EC 2.7.11.25]
egr (136415839): (RefSeq) uncharacterized protein egr [K16678]
wgn (136408535): (RefSeq) tumor necrosis factor receptor superfamily member wengen [K16679]
Traf6 (136409006): (RefSeq) TNF receptor-associated factor 6 [K03175; EC 2.3.2.27]
136417738: mitogen-activated protein kinase kinase kinase 7-like [K04427; EC 2.7.11.25]
Tab2 (136415054): (RefSeq) TGF-beta-activated kinase 1 and MAP3K7-binding protein 2 isoform X1 [K04404]
136410297: dual specificity mitogen-activated protein kinase kinase 7-like isoform X1 [K04431; EC 2.7.12.2]
bsk (136412630): (RefSeq) stress-activated protein kinase JNK isoform X1 [K04440; EC 2.7.11.24]
Jra (136413691): (RefSeq) transcription factor Jun [K04448]
kay (136419667): (RefSeq) transcription factor kayak isoform X1 [K09031]
136417900: dual specificity protein phosphatase 10-like [K20216; EC 3.1.3.16, 3.1.3.48]
tefu (136414408): (RefSeq) serine-protein kinase ATM isoform X1 [K04728; EC 2.7.11.1]
mei-41 (136408766): (RefSeq) serine/threonine-protein kinase ATR [K06640; EC 2.7.11.1]

This pathway is Apoptosis - fly - Euwallacea similis.
KEGG pathway esim04214
Class: Cellular Processes > Cell growth and death
